GMP biosynthesis in Ornithinimicrobium cerasi

Class: Purine metabolism. Proteins placed by automatic annotation (unreviewed entries).

Sub-pathway: GMP from XMP (L-Gln route)
Step 1 of 1: GMP synthase (glutamine-hydrolyzing) (EC 6.3.5.2). Genes: guaA (SAMN05421879_105144, A0A285VNC1)
  XMP + L-glutamine + ATP + H2O = GMP + L-glutamate + AMP + diphosphate + 2 H(+) [RHEA:11680]
